L-alanine degradation via dehydrogenase pathway in Paramicrobacterium humi

Class: Amino-acid degradation. Proteins placed by automatic annotation (unreviewed entries).

Sub-pathway: NH(3) and pyruvate from L-alanine
Step 1 of 1: alanine dehydrogenase (EC 1.4.1.1). Genes: SAMN04489806_2486 (A0A1H4PFE4)
  L-alanine + NAD(+) + H2O = pyruvate + NH4(+) + NADH + H(+) [RHEA:18405]
